MapMan bin: Protein homeostasis > proteolysis > cysteine-type peptidase activities > C1-class protease (Papain)
Species: Hordeum vulgare
Database: MapMan bin assignment (PLAZA 5.0)
Identifier: 19.4.1.1
Parent bin: Protein homeostasis > proteolysis > cysteine-type peptidase activities

Genes assigned to this bin (38):
- Horvu_MOREX_2H01G055600
- Horvu_MOREX_2H01G054200
- Horvu_MOREX_1H01G484600
- Horvu_MOREX_4H01G082000
- Horvu_MOREX_2H01G055500
- Horvu_MOREX_5H01G353600
- Horvu_MOREX_6H01G205400
- Horvu_MOREX_3H01G544100
- Horvu_MOREX_1H01G027100
- Horvu_MOREX_4H01G064700
- Horvu_MOREX_1H01G381200
- Horvu_MOREX_7H01G262100
- Horvu_MOREX_Un01G099500
- Horvu_MOREX_4H01G485500
- Horvu_MOREX_5H01G568700
- Horvu_MOREX_4H01G038500
- Horvu_MOREX_5H01G489200
- Horvu_MOREX_5H01G244100
- Horvu_MOREX_7H01G422800
- Horvu_MOREX_7H01G334800
- Horvu_MOREX_2H01G060800
- Horvu_MOREX_2H01G398500
- Horvu_MOREX_4H01G037900
- Horvu_MOREX_Un01G056800
- Horvu_MOREX_2H01G758600
- Horvu_MOREX_6H01G524300
- Horvu_MOREX_4H01G038000
- Horvu_MOREX_2H01G757700
- Horvu_MOREX_2H01G249000
- Horvu_MOREX_4H01G064500
- Horvu_MOREX_4H01G064600
- Horvu_MOREX_6H01G524200
- Horvu_MOREX_5H01G436400
- Horvu_MOREX_6H01G532400
- Horvu_MOREX_7H01G393400
- Horvu_MOREX_2H01G705500
- Horvu_MOREX_2H01G055300
- Horvu_MOREX_Un01G109100
